EMBL GEMs Mycobacterium franklinii CV002, a genome-scale metabolic model of Mycobacterium franklinii CV002: subsystems with one or two reactions
The model file names no subsystems; reactions are grouped by the subsystem or pathway that their identifiers have in BiGG, VMH, KEGG or MetaCyc, so a group may be only a fragment of its pathway.

Benzoate degradation
- CoA + 3-Oxoadipyl-CoA -> Acetyl-CoA + Succinyl-CoA in the cytosol. 3-oxoadipyl-CoA thiolase (EC 2.3.1.174), encoded by WP_078332559.1 or WP_078333879.1 or WP_078333896.1 or WP_078334318.1.

Urea cycle and metabolism of amino groups
- 4-Aminobutanal + H2O + NADP+ -> 4-Aminobutanoate + 2 H+ + NADPH in the cytosol. 4-Aminobutyraldehyde:NAD+ oxidoreductase (EC 1.2.1.3), encoded by WP_078335467.1.

Aminosugars metabolism
- N-Acetyl-D-glucosamine 6-phosphate <-> N-Acetyl-D-glucosamine 1-phosphate in the cytosol. Phosphoacetylglucosamine mutase (EC 5.4.2.3), encoded by WP_078333086.1.

Propanoate metabolism
- ATP + CoA + Propionate (n-C3:0) -> AMP + Propanoyl-CoA + Diphosphate in the cytosol. Acetyl-CoA synthase (propionate) (EC 6.2.1.17), encoded by WP_078333905.1 or WP_078334720.1.
- ATP + Bicarbonate + Propanoyl-CoA -> ADP + H+ + (S)-Methylmalonyl-CoA + Phosphate in the cytosol. Propionyl-CoA carboxylase (EC 6.4.1.3), encoded by (BKG76_RS01240 [WP_070935252_1] and WP_078333735.1) or (BKG76_RS10080 [WP_070937527_1] and WP_078336270.1) or (WP_078333032.1 and WP_078334021.1) or (WP_078333734.1 and WP_078334022.1) or (WP_078334021.1 and WP_078334022.1).

Nucleotides and nucleic acids
- ATP + Deoxycytidine -> ADP + DCMP + H+ in the cytosol. Deoxycytidine kinase (EC 2.7.1.145, 2.7.1.213, 2.7.1.74), no gene assigned.
- 2 H2O + O2 + Urate -> Allantoin + CO2 + Hydrogen peroxide in the cytosol. Uricase (EC 1.7.3.3), encoded by WP_078334672.1 and WP_078334673.1 and WP_078334717.1 and WP_078335597.1.

Purine synthesis
- Adenosine + GTP -> AMP + GDP + H+ in the cytosol. Adenosine kinase, encoded by WP_005074905.1.
- Adenosine + DGTP -> AMP + DGDP + H+ in the cytosol. Adenosine kinase, encoded by WP_005074905.1.

Transport of unknown mechanism
- Acetamide [extracellular space] <-> Acetamide [cytosol]. Acetamide transport, extracellular, no gene assigned.

Thiamine metabolism
- 5-amino-1-(5-phospho-D-ribosyl)imidazole + 2 H+ -> 4-Amino-5-hydroxymethyl-2-methylpyrimidine + Glycolaldehyde + Phosphate in the cytosol. 4 amino 5 hydroxymethyl 2 methylpyrimidine synthetase, encoded by WP_078333437.1.

IMP Biosynthesis
- 5-amino-1-(5-phospho-D-ribosyl)imidazole + CO2 <-> 5-amino-1-(5-phospho-D-ribosyl)imidazole-4-carboxylate + H+ in the cytosol. Phosphoribosylaminoimidazole carboxylase (EC 4.1.1.21), encoded by (WP_043077762.1 and WP_078336238.1) or (WP_078336238.1 and WP_078336244.1).

Purine metabolism
- Allantoin [extracellular space] + H+ [extracellular space] <-> Allantoin [cytosol] + H+ [cytosol]. Allantoin transport in via proton symport, encoded by WP_078335484.1.
- ATP + IDP -> ADP + ITP in the cytosol. Nucleoside diphosphate kinase  ATPIDP (EC 2.7.4.6), encoded by WP_078278450.1.

Methylglyoxal Metabolism
- Dihydroxyacetone phosphate -> Methylglyoxal + Phosphate in the cytosol. Methylglyoxal synthase (EC 4.2.3.3), encoded by WP_078333168.1 (can also be spontaneous).
- H+ + Methylglyoxal + NADPH -> Acetol + NADP+ in the cytosol. Aldose reductase (methylglyoxal) (EC 1.1.1.-), encoded by WP_078333000.1 or WP_078334666.1.

Other Amino Acid Metabolism
- H2O + Acetamide -> Acetate + Ammonium in the cytosol. Amidase (EC 3.5.1.4), encoded by WP_078332895.1.
- Choline + NAD+ -> Betaine aldehyde + H+ + NADH in the cytosol. Choline dehydrogenase (EC 1.1.1.1), encoded by WP_078334874.1.

Ubiquinone Biosynthesis
- 2-Demethylmenaquinone 8 + S-Adenosyl-L-methionine + H+ -> S-Adenosyl-L-homocysteine + Menaquinol 8 in the cytosol. S-adenosylmethione:2-demthylmenaquinone methyltransferase (menaquinone 8), encoded by BKG76_RS15665 [WP_070938432_1].

Glycine, serine and threonine metabolism
- Betaine aldehyde + H2O + NAD+ -> Glycine betaine + 2 H+ + NADH in the cytosol. Betaine-aldehyde dehydrogenase (EC 1.2.1.8), encoded by WP_078333777.1.
- Glycine + H+ + Lipoylprotein -> CO2 + S Aminomethyldihydrolipoylprotein in the cytosol. Glycine-cleavage complex (EC 1.4.4.2), encoded by WP_078336357.1.

Alternate Carbon and Nitrogen source, Amines and Polyamines Metabolism
- Betaine aldehyde + H2O + NADP+ -> Glycine betaine + 2 H+ + NADPH in the cytosol. Betaine-aldehyde dehydrogenase (EC 1.2.1.8), encoded by WP_078333777.1.
- H2O + Choline sulfate -> Choline + H+ + Sulfate in the cytosol. CHOLINE-SULFATASE-RXN (EC 3.1.6.6), encoded by WP_078332809.1.

Pyrimidine metabolism
- CTP + H+ + H2O -> Ammonium + UTP in the cytosol. DCTP deaminase (EC 3.5.4.13), encoded by dcd [WP_070938140_1].

Folate biosynthesis
- Dihydroneopterin -> Glycolaldehyde + 2 Amino 4 hydroxy 6 hydroxymethyl 7 8 dihydropteridine in the cytosol. Dihydroneopterin aldolase, no gene assigned.

UTP/CTP de novo Synthesis
- (S)-Dihydroorotate + Menaquinone 6 <-> Orotate + Menaquinol 6 in the cytosol. DHORD3 (EC 1.3.3.1), encoded by WP_078334972.1.

Riboflavin metabolism
- GTP + 3 H2O -> Formate + 2 H+ + Diphosphate + 2 5 Diamino 6 hydroxy 4 5 phosphoribosylamino pyrimidine in the cytosol. GTP cyclohydrolase II, encoded by BKG76_RS20575 [WP_070939561_1].
- H+ + H2O + 2 5 Diamino 6 hydroxy 4 5 phosphoribosylamino pyrimidine -> 5-Amino-6-(5'-phosphoribosylamino)uracil + Ammonium in the cytosol. Diaminohydroxyphosphoribosylaminopyrimidine deaminase, encoded by WP_078335480.1.

Methane metabolism
- Formate + NAD+ -> CO2 + NADH in the cytosol. Formate dehydrogenase (EC 1.2.1.2), encoded by WP_078334418.1 or (WP_078332844.1 and WP_078332845.1).

Wood Ljungadhl Pathway
- CO2 + H+ + Ferredoxin (reduced form 4:2) -> Formate + Ferredoxin (oxidized form 4:2) in the cytosol. Formate Dehydrogenase(Ferredoxin dependent), encoded by WP_078333157.1.

Photosynthesis
- H+ + NADP+ + 2 Reduced ferredoxin <-> NADPH + 2 Oxidized ferredoxin in the cytosol. Ferredoxin---NADP+ reductase (EC 1.18.1.2), no gene assigned.

Respiratory chain
- NADP+ + Reduced ferredoxin <-> H+ + NADPH + Oxidized ferredoxin in the cytosol. FRDO (EC 1.18.1.2), encoded by BKG76_RS02150 [WP_070935561_1] and WP_078332846.1.

One carbon pool by folate
- 5,6,7,8-Tetrahydrofolate + S Aminomethyldihydrolipoylprotein -> 5,10-Methylenetetrahydrofolate + Ammonium + Dihydrolipolprotein in the cytosol. Glycine cleavage complex (EC 2.1.2.10), encoded by WP_078335131.1.

Glycerolipid metabolism
- D-Glyceraldehyde + H2O + NAD+ -> (R)-Glycerate + 2 H+ + NADH in the cytosol. D-Glyceraldehyde dehydrogenase (EC 1.2.1.3), encoded by WP_078333728.1 or WP_078333777.1 or WP_078335467.1.

Glyoxylate Metabolism
- ATP + (R)-Glycerate -> 3-Phospho-D-glycerate + ADP + H+ in the cytosol. Glycerate kinase (EC 2.7.1.31), encoded by WP_078335011.1.

Glutathione metabolism
- 2 Reduced glutathione + Hydrogen peroxide -> Oxidized glutathione + 2 H2O in the cytosol. Glutathione peridoxase (EC 1.11.1.9), encoded by WP_078334447.1.
- Reduced glutathione + H2O -> Cys-Gly + L-Glutamate in the cytosol. Glutathione hydralase (periplasmic) (EC 3.4.19, 3.4.19.13), no gene assigned.

Butanoate metabolism
- CO2 + H2O <-> H+ + Bicarbonate in the cytosol. HCO3 equilibration reaction (EC 4.2.1.1), encoded by BKG76_RS14685 [WP_070938276_1] or WP_078278151.1 or WP_078334352.1 (can also be spontaneous).

Tyrosine metabolism
- 2-Hydroxyhepta-2-4-dienedioate <-> 2-Oxohept-3-ene-1,7-dioate in the cytosol. 2-hydroxyhepta-2,4-diene-1,7-dioate isomerase, encoded by WP_078336178.1 or WP_078336602.1.

Terpenoid backbone biosynthesis
- Hydroxymethylglutaryl CoA -> Acetoacetate + Acetyl-CoA in the cytosol. Hydroxymethylglutaryl-CoA lyase (EC 4.1.3.4), encoded by WP_078333663.1.

Channel-type facilitator
- Potassium [cytosol] + H+ [extracellular space] -> H+ [cytosol] + Potassium [extracellular space]. Potassium transport out via proton antiport, encoded by WP_078281936.1 or WP_078334462.1 or WP_078334463.1.
- Nitrite [cytosol] -> Nitrite [extracellular space]. Nitrite transport, extracellular, encoded by WP_078336399.1.

Starch and sucrose metabolism
- H2O + Maltose -> 2 D-Glucose in the cytosol. Alpha glucosidase (EC 3.2.1.20), encoded by WP_078332827.1.

Fructose and mannose metabolism
- GTP + H+ + D-Mannose 1-phosphate -> GDP-D-mannose + Diphosphate in the cytosol. Mannose 1 phosphate guanylyltransferase (EC 2.7.7.13), encoded by WP_078336241.1.
- NAD+ + D-Sorbitol -> D-Fructose + H+ + NADH in the cytosol. D sorbitol dehydrogenase  D fructose producing (EC 1.1.1.15), encoded by WP_043985022.1.

Inositol phosphate metabolism
- D-Glucose 6-phosphate -> 1D-myo-Inositol 1-phosphate in the cytosol. Myo Inositol 1 phosphate synthase (EC 5.5.1.4), encoded by BKG76_RS11205 [WP_070939136_1].

1 2 Propanediol Catabolism
- CoA + NAD+ + Propanal <-> H+ + NADH + Propanoyl-CoA in the cytosol. Methylmalonate-semialdehyde dehydrogenase (propanol) (EC 1.2.1.87), encoded by WP_078332558.1.

Inositol Metabolism
- CoA + Malonate semialdehyde + NAD+ -> Acetyl-CoA + CO2 + NADH in the cytosol. Methylmalonate-semialdehyde dehydrogenase (malonic semialdehyde) (EC 1.2.1.27), encoded by WP_078332558.1.

NAD Metabolism
- ATP + Deamino-NAD+ + L-Glutamine + H2O -> AMP + L-Glutamate + H+ + NAD+ + Diphosphate in the cytosol. Nicotinate-mononucleotide adenylyltransferase (EC 6.3.5.1), encoded by WP_078333245.1.
- H2O + NMN -> Phosphate + N Ribosylnicotinamide C11H15N2O5 in the cytosol. Nicotinamide ribonucleotide phosphohydrolase (EC 3.1.3.5), no gene assigned.

Nicotinate and nicotinamide metabolism
- H+ + Nicotinate + 5-Phospho-alpha-D-ribose 1-diphosphate -> Nicotinate D-ribonucleotide + Diphosphate in the cytosol. NAPRTase (EC 2.4.2.11), encoded by WP_078332755.1.

Other
- H+ + Ammonia <-> Ammonium in the cytosol. Ammomnium proton dissociation, spontaneous (no gene).

Biomass and maintenance functions
- ATP + H2O -> ADP + H+ + Phosphate in the cytosol. Nucleoside-triphosphatase (ATP) (EC 3.6.4.9), encoded by WP_078333494.1 or WP_078334294.1 or WP_078336266.1.
- ATP + H2O -> ADP + H+ + Phosphate in the cytosol. ATP maintenance requirement (EC 3.6.1.15, 3.6.1.3, 3.6.1.5), spontaneous (no gene).

Nitrite metabolism
- Nitrate + Reduced thioredoxin -> H2O + Nitrite + Oxidized thioredoxin in the cytosol. NTRARz, encoded by BKG76_RS13500 [WP_070938088_1].

Central Metabolism
- Acetoacetate + Succinyl-CoA -> Acetoacetyl-CoA + Succinate in the cytosol. 3-oxoacid CoA-transferase (Succinyl-CoA: acetoacetate) (EC 2.8.3.5), encoded by WP_078333895.1.
- ATP + Phosphate + Pyruvate -> AMP + H+ + Phosphoenolpyruvate + Diphosphate in the cytosol. Pyruvate,phosphate dikinase. (EC 2.7.9.1), encoded by WP_078333845.1.

Photorespiration/Glyoxylate Degredation
- H+ + Oxalate -> CO2 + Formate in the cytosol. Oxalate decarboxylase (EC 4.1.1.2), encoded by WP_078333562.1.

Gluconeogenesis
- H+ + Pyruvate + Lipoamide -> CO2 + S-Acetyldihydrolipoamide in the cytosol. Pyruvate dehydrogenase (lipoamide) (EC 1.2.4.1), encoded by WP_078333507.1 or (WP_078336159.1 and WP_078336160.1).
- CoA + S-Acetyldihydrolipoamide <-> Acetyl-CoA + Dihydrolipoamide in the cytosol. Pyruvate dehydrogenase (dihydrolipoamide) reversible (EC 2.3.1.12), encoded by WP_078336161.1.

Phenylalanine metabolism
- H+ + L-Phenylalanine -> CO2 + Phenethylamine in the cytosol. L-Phenylalanine carboxy-lyase (EC 4.1.1.53), encoded by WP_078333916.1.
- H2O + O2 + Phenethylamine -> Hydrogen peroxide + Ammonium + Phenylacetaldehyde in the cytosol. Phenethylamine oxidase (EC 1.4.3.6), no gene assigned.

Respiration
- ATP + Diphosphate -> ADP + Inorganic triphosphate in the cytosol. Polyphosphate kinase, encoded by WP_078333309.1 or WP_078336596.1.
- ATP + Phosphate -> ADP + Diphosphate in the cytosol. Polyphosphate kinase, encoded by WP_078333309.1.

CoA Biosynthesis
- D-4'-Phosphopantothenate + ATP + L-Cysteine -> N-((R)-4-Phosphopantothenoyl)-L-cysteine + AMP + H+ + Diphosphate in the cytosol. 4'-Phosphopantothenate:L-cysteine ligase (EC 6.3.2.5), encoded by WP_078277915.1.

Vitamin B6 metabolism
- O2 + Pyridoxine -> Hydrogen peroxide + Pyridoxal in the cytosol. Pyridoxine oxidase (EC 1.4.3.5), encoded by pdxH [WP_070936901_1] or WP_078333080.1.

Pyridoxine Metabolism
- 2 Hydrogen peroxide + Pyridoxamine -> 2 H2O + Ammonium + 0.5 O2 + Pyridoxal in the cytosol. Pyridoxal oxidase (EC 1.4.3.5), encoded by pdxH [WP_070936901_1].

Nucleotides
- ATP + H+ + Sulfate -> Adenosine 5'-phosphosulfate + Diphosphate in the cytosol. Sulfate adenylyltransferase (EC 2.7.7.4), encoded by WP_078333428.1 and WP_078333429.1.

Secondary transporters
- H+ [extracellular space] + D-Sorbitol [extracellular space] -> H+ [cytosol] + D-Sorbitol [cytosol]. D sorbitol transport in via proton symport, no gene assigned.

Cofactor Metabolism
- Isochorismate + Succinic semialdehyde -> 2-Succinyl-6-hydroxy-2,4-cyclohexadiene-1-carboxylate + Pyruvate in the cytosol. SHCHCS, encoded by WP_078333194.1.
- Fe2+ + Sirohydrochlorin 2 -> 2 H+ + Siroheme in the cytosol. SHCHF2, encoded by WP_078334541.1.

Oxidoreduction of electron transfer metabolites
- H+ + NADPH + Succinyl-CoA <-> CoA + NADP+ + Succinic semialdehyde in the cytosol. Succinyl-coA reductase (NADPH) (EC 1.2.1.76), encoded by WP_078333818.1.

Aromatic Compound degradation
- 4 H+ + Succinyl-CoA + Benzoate <-> Succinate + Benzoyl-CoA in the cytosol. Succinyl:benzoate CoA transferase, encoded by WP_078333895.1.
- 4-Hydroxybenzoate + Succinyl-CoA <-> Succinate + 4 hydroxybenoyl CoA in the cytosol. Succinyl:4-hydroxybenzoate CoA transferase, encoded by WP_078333895.1.

Energy Metabolism
- FADH2 + Ubiquinone -> FAD + Ubiquinol in the cytosol. Succinate dehydrogenase cytochrome b, encoded by WP_078332643.1.

Cofactor and Prosthetic Group Metabolism
- Hydrogen peroxide + Reduced thioredoxin -> 2 H2O + Oxidized thioredoxin in the cytosol. Hydrogen peroxide reductase (thioredoxin) (EC 1.11.1.16), encoded by WP_078334447.1 or (trxA [WP_070911559_1] and WP_078332783.1) or (trxA [WP_070939608_1] and WP_078332783.1).

Tryptophan metabolism
- 2-Oxoglutarate + L-Tryptophan <-> L-Glutamate + Indolepyruvate in the cytosol. Tryptophan transaminase (EC 2.6.1.27), encoded by WP_005064981.1 or WP_078335635.1.

UREA CYCLE
- 2 H+ + H2O + Urea -> CO2 + 2 Ammonium in the cytosol. Urease (EC 3.5.1.5), encoded by BKG76_RS22845 [WP_070939951_1] and BKG76_RS22840 [WP_070940078_1] and WP_078283119.1.